# Folate biosynthesis - Microbacterium oleivorans
KEGG pathway moo00790
Organism: Microbacterium oleivorans (Prokaryotes > Bacteria > Actinomycetota > Microbacterium)
The steps and any description are KEGG's general ones. This genome's genes are matched to them by orthology.
Class: Metabolism > Metabolism of cofactors and vitamins

Tetrahydrofolate biosynthesis, GTP => THF (module M00126, partly present)
1) GTP => Formamidopyrimidine nucleoside triphosphate. GTP + H2O <=> Formamidopyrimidine nucleoside triphosphate (R00428, EC 3.5.4.16). Catalysed by GTP cyclohydrolase IA: folE (BWL13_00251).
2) Formamidopyrimidine nucleoside triphosphate => 2,5-Diaminopyrimidine nucleoside triphosphate. Formamidopyrimidine nucleoside triphosphate + H2O <=> 2,5-Diaminopyrimidine nucleoside triphosphate + Formate (R05046, EC 3.5.4.16). Catalysed by GTP cyclohydrolase IA: folE.
3) 2,5-Diaminopyrimidine nucleoside triphosphate <=> 2,5-Diamino-6-(5'-triphosphoryl-3',4'-trihydroxy-2'-oxopentyl)-amino-4-oxopyrimidine (R05048, EC 3.5.4.16). Catalysed by GTP cyclohydrolase IA: folE.
4) 2,5-Diamino-6-(5'-triphosphoryl-3',4'-trihydroxy-2'-oxopentyl)-amino-4-oxopyrimidine => 7,8-Dihydroneopterin 3'-triphosphate. 7,8-Dihydroneopterin 3'-triphosphate + H2O <=> 2,5-Diamino-6-(5'-triphosphoryl-3',4'-trihydroxy-2'-oxopentyl)-amino-4-oxopyrimidine (R04639, EC 3.5.4.16). Catalysed by GTP cyclohydrolase IA: folE.
5) 7,8-Dihydroneopterin 3'-triphosphate => Dihydroneopterin phosphate. Reaction R04638. No gene is listed for this step.
6) Dihydroneopterin phosphate => 7,8-Dihydroneopterin. Reaction R04621. No gene is listed for this step.
7) 7,8-Dihydroneopterin => 6-(Hydroxymethyl)-7,8-dihydropterin. 7,8-Dihydroneopterin <=> Glycolaldehyde + 6-(Hydroxymethyl)-7,8-dihydropterin (R03504, EC 4.1.2.25). Catalysed by 7,8-dihydroneopterin aldolase/epimerase/oxygenase: folB (BWL13_00253).
8) 6-(Hydroxymethyl)-7,8-dihydropterin => 6-Hydroxymethyl-7,8-dihydropterin diphosphate. ATP + 6-(Hydroxymethyl)-7,8-dihydropterin <=> AMP + 6-Hydroxymethyl-7,8-dihydropterin diphosphate (R03503, EC 2.7.6.3). Catalysed by 2-amino-4-hydroxy-6-hydroxymethyldihydropteridine diphosphokinase: folK (BWL13_00254).
9) From the product of step 7: 6-(Hydroxymethyl)-7,8-dihydropterin => Dihydropteroate. 6-(Hydroxymethyl)-7,8-dihydropterin + 4-Aminobenzoate <=> Dihydropteroate + H2O (R03066, EC 2.5.1.15). Catalysed by dihydropteroate synthase: folP1 (BWL13_00252).
10) From the product of step 8: 6-Hydroxymethyl-7,8-dihydropterin diphosphate => Dihydropteroate. 6-Hydroxymethyl-7,8-dihydropterin diphosphate + 4-Aminobenzoate <=> Diphosphate + Dihydropteroate (R03067, EC 2.5.1.15). Catalysed by dihydropteroate synthase: folP1.
11) Dihydropteroate => Dihydrofolate. ATP + Dihydropteroate + L-Glutamate <=> ADP + Orthophosphate + Dihydrofolate (R02237, EC 6.3.2.12, 6.3.2.17). Catalysed by dihydrofolate synthase / folylpolyglutamate synthase: folC (BWL13_01177).
12) Dihydrofolate <=> Tetrahydrofolate. Reaction R00936 or R00939. No gene is listed for this step.

Molybdenum cofactor biosynthesis, GTP => molybdenum cofactor (module M00880, partly present)
1) GTP => (8S)-3',8-Cyclo-7,8-dihydroguanosine 5'-triphosphate. GTP + S-Adenosyl-L-methionine + Reduced acceptor <=> (8S)-3',8-Cyclo-7,8-dihydroguanosine 5'-triphosphate + 5'-Deoxyadenosine + L-Methionine + Acceptor (R09394, EC 4.1.99.22). Catalysed by GTP 3',8-cyclase: moaA (BWL13_00834).
2) (8S)-3',8-Cyclo-7,8-dihydroguanosine 5'-triphosphate => Precursor Z. (8S)-3',8-Cyclo-7,8-dihydroguanosine 5'-triphosphate + H2O <=> Precursor Z + Diphosphate (R11372, EC 4.6.1.17). Catalysed by cyclic pyranopterin monophosphate synthase: moaC2 (BWL13_00827).
3) Precursor Z => Molybdopterin. Precursor Z + 2 Thiocarboxy-[sulfur-carrier protein] <=> Molybdopterin + 2 Sulfur-carrier protein (R09395, EC 2.8.1.12). Catalysed by molybdopterin synthase catalytic subunit: moaE1 (BWL13_00825).
4) Molybdopterin => Adenylated molybdopterin. Reaction R09726. No gene is listed for this step.
5) Adenylated molybdopterin => Molybdoenzyme molybdenum cofactor. Adenylated molybdopterin + Molybdate <=> Molybdoenzyme molybdenum cofactor + AMP + H2O (R09735, EC 2.10.1.1). Catalysed by molybdopterin molybdotransferase: moaE2 (BWL13_00828).

Further reactions
* GTP => 2,5-Diamino-6-(5-phospho-D-ribosylamino)pyrimidin-4(3H)-one. GTP + 4 H2O <=> Formate + 2,5-Diamino-6-(5-phospho-D-ribosylamino)pyrimidin-4(3H)-one + 2 Orthophosphate (R00425, EC 3.5.4.25). Catalysed by 3,4-dihydroxy 2-butanone 4-phosphate synthase / GTP cyclohydrolase II: ribBA (BWL13_02259).
* 7,8-Dihydroneopterin => 7,8-Dihydroxanthopterin. 7,8-Dihydroneopterin + Oxygen <=> 7,8-Dihydroxanthopterin + Formate + Glycolaldehyde (R11037, EC 1.13.11.81). Catalysed by 7,8-dihydroneopterin aldolase/epimerase/oxygenase: folB.
* 7,8-Dihydroneopterin <=> 7,8-Dihydromonapterin (R11073, EC 5.1.99.8). Catalysed by 7,8-dihydroneopterin aldolase/epimerase/oxygenase: folB.
* Tetrahydrofolate <=> THF-L-glutamate. ATP + Tetrahydrofolate + L-Glutamate <=> ADP + Orthophosphate + THF-L-glutamate (R00942, EC 6.3.2.17). Catalysed by dihydrofolate synthase / folylpolyglutamate synthase: folC.
* Chorismate => 4-Amino-4-deoxychorismate. Chorismate + L-Glutamine <=> 4-Amino-4-deoxychorismate + L-Glutamate (R01716, EC 2.6.1.85). Catalysed by para-aminobenzoate synthetase component II: trpG (BWL13_00019); para-aminobenzoate synthetase component I: pabB_2 (BWL13_01240), pabB_1 (BWL13_01202).
* 4-Amino-4-deoxychorismate => 4-Aminobenzoate. 4-Amino-4-deoxychorismate <=> 4-Aminobenzoate + Pyruvate (R05553, EC 4.1.3.38). Catalysed by 4-amino-4-deoxychorismate lyase: pabC (BWL13_00853).
* THF-polyglutamate <=> THF-polyglutamate. ATP + THF-polyglutamate(n) + L-Glutamate <=> ADP + Orthophosphate + THF-polyglutamate(n+1) (R04241, EC 6.3.2.17). Catalysed by dihydrofolate synthase / folylpolyglutamate synthase: folC.
